Cell cycle organisation > cytokinesis > cell-plate formation
Aegilops tauschii, MapMan bin assignment (PLAZA 5.0)

Identifier: 13.4.2
Parent bin: Cell cycle organisation > cytokinesis
Child terms with annotated genes: Cell cycle organisation > cytokinesis > cell-plate formation > protein kinase (alpha-AURORA/AUR) (1); Cell cycle organisation > cytokinesis > cell-plate formation > alpha-AURORA kinase activator (TPXL2/3) (1); Cell cycle organisation > cytokinesis > cell-plate formation > SNARE cell-plate vesicle fusion complex (7); Cell cycle organisation > cytokinesis > cell-plate formation > cell-plate-SNARE assembly protein (SEC11/KEULE) (4); Cell cycle organisation > cytokinesis > cell-plate formation > cell plate maturation factor (AIR9) (1); Cell cycle organisation > cytokinesis > cell-plate formation > phragmoplastin (DRP1) (3); Cell cycle organisation > cytokinesis > cell-plate formation > phragmoplastin-interacting factor (PHIP1) (2)

Cell cycle organisation > cytokinesis > cell-plate formation > protein kinase (alpha-AURORA/AUR) (1):
AET3Gv20236600

Cell cycle organisation > cytokinesis > cell-plate formation > alpha-AURORA kinase activator (TPXL2/3) (1):
AET7Gv20158900

Cell cycle organisation > cytokinesis > cell-plate formation > SNARE cell-plate vesicle fusion complex (7):
- AET1Gv20911800
- AET2Gv21060200
- AET4Gv20138400
- AET4Gv20685400
- AET5Gv20007700
- AET5Gv21039900
- AET7Gv20942400

Cell cycle organisation > cytokinesis > cell-plate formation > cell-plate-SNARE assembly protein (SEC11/KEULE) (4):
- AET2Gv20111900
- AET3Gv21252500
- AET6Gv20489300
- AET7Gv20197000

Cell cycle organisation > cytokinesis > cell-plate formation > cell plate maturation factor (AIR9) (1):
AET2Gv20570900

Cell cycle organisation > cytokinesis > cell-plate formation > phragmoplastin (DRP1) (3):
- AET1Gv20539900
- AET1Gv20923800
- AET4Gv20097100

Cell cycle organisation > cytokinesis > cell-plate formation > phragmoplastin-interacting factor (PHIP1) (2):
AET1Gv20088100 AET4Gv20808600
